Pathway: Pentose phosphate pathway - Osmia bicornis bicornis (red mason bee)
KEGG pathway obb00030
Organism: Osmia bicornis bicornis (red mason bee) (Eukaryotes > Animals > Insects > Hymenoptera)
The steps and any description are KEGG's general ones. This genome's genes are matched to them by orthology.
Class: Metabolism > Carbohydrate metabolism

The pentose phosphate pathway is a process of glucose turnover that produces NADPH as reducing equivalents and pentoses as essential parts of nucleotides. There are two different phases in the pathway. One is irreversible oxidative phase in which glucose-6P is converted to ribulose-5P by oxidative decarboxylation, and NADPH is generated. The other is reversible non-oxidative phase in which phosphorylated sugars are interconverted to generate xylulose-5P, ribulose-5P, and ribose-5P. Phosphoribosyl pyrophosphate (PRPP) formed from ribose-5P is an activated compound used in the biosynthesis of histidine and purine/pyrimidine nucleotides. This pathway map also shows the Entner-Doudoroff pathway where 6-P-gluconate is dehydrated and then cleaved into pyruvate and glyceraldehyde-3P.

Pentose phosphate pathway (Pentose phosphate cycle) (module M00004, complete in this genome):
1. beta-D-Glucose 6-phosphate => D-Glucono-1,5-lactone 6-phosphate. beta-D-Glucose 6-phosphate + NADP+ <=> D-Glucono-1,5-lactone 6-phosphate + NADPH + H+ (R02736, EC 1.1.1.363, 1.1.1.49). Catalysed by glucose-6-phosphate 1-dehydrogenase: Zw (114870968). Alternatively: beta-D-Glucose 6-phosphate + NAD+ <=> D-Glucono-1,5-lactone 6-phosphate + NADH + H+ (R10907, EC 1.1.1.363). Catalysed by glucose-6-phosphate 1-dehydrogenase: Zw.
2. D-Glucono-1,5-lactone 6-phosphate => 6-Phospho-D-gluconate. D-Glucono-1,5-lactone 6-phosphate + H2O <=> 6-Phospho-D-gluconate (R02035, EC 3.1.1.31). Catalysed by 6-phosphogluconolactonase: Pgls (114871058).
3. 6-Phospho-D-gluconate => D-Ribulose 5-phosphate. 6-Phospho-D-gluconate + NADP+ <=> D-Ribulose 5-phosphate + CO2 + NADPH + H+ (R01528, EC 1.1.1.44). Catalysed by 6-phosphogluconate dehydrogenase: Pgd (114872031). Alternatively: 6-Phospho-D-gluconate + NAD+ <=> D-Ribulose 5-phosphate + CO2 + NADH + H+ (R10221, EC 1.1.1.343). Catalysed by 6-phosphogluconate dehydrogenase: Pgd.
4. D-Ribulose 5-phosphate <=> D-Xylulose 5-phosphate (R01529, EC 5.1.3.1). Catalysed by ribulose-phosphate 3-epimerase: Rpe (114877009).
5. From the product of step 3: D-Ribulose 5-phosphate <=> D-Ribose 5-phosphate. D-Ribose 5-phosphate <=> D-Ribulose 5-phosphate (R01056, EC 5.3.1.6). Catalysed by ribose 5-phosphate isomerase A: Rpi (114879328).
6. D-Ribose 5-phosphate + D-Xylulose 5-phosphate <=> Sedoheptulose 7-phosphate + D-Glyceraldehyde 3-phosphate. Sedoheptulose 7-phosphate + D-Glyceraldehyde 3-phosphate <=> D-Ribose 5-phosphate + D-Xylulose 5-phosphate (R01641, EC 2.2.1.1). Catalysed by transketolase: 114871922.
7. Sedoheptulose 7-phosphate + D-Glyceraldehyde 3-phosphate <=> D-Erythrose 4-phosphate + D-Fructose 6-phosphate (R08575, EC 2.2.1.2). Catalysed by transaldolase: Taldo (114871113).
8. D-Erythrose 4-phosphate + D-Xylulose 5-phosphate <=> D-Fructose 6-phosphate + D-Glyceraldehyde 3-phosphate. D-Fructose 6-phosphate + D-Glyceraldehyde 3-phosphate <=> D-Erythrose 4-phosphate + D-Xylulose 5-phosphate (R01067, EC 2.2.1.1). Catalysed by transketolase: 114871922.
9. D-Fructose 6-phosphate <=> alpha-D-Glucose 6-phosphate. alpha-D-Glucose 6-phosphate <=> D-Fructose 6-phosphate (R13199, EC 5.3.1.9). Catalysed by glucose-6-phosphate isomerase: Pgi (114880448).
10. alpha-D-Glucose 6-phosphate <=> beta-D-Glucose 6-phosphate (R02739, EC 5.3.1.9). Catalysed by glucose-6-phosphate isomerase: Pgi.

Further reactions:
* D-Fructose 6-phosphate => D-Fructose 1,6-bisphosphate. ATP + D-Fructose 6-phosphate <=> ADP + D-Fructose 1,6-bisphosphate (R00756, EC 2.7.1.11). Catalysed by 6-phosphofructokinase 1: Pfk (114874516).
* D-Fructose 1,6-bisphosphate <=> D-Glyceraldehyde 3-phosphate. D-Fructose 1,6-bisphosphate <=> Glycerone phosphate + D-Glyceraldehyde 3-phosphate (R01068, EC 4.1.2.13). Catalysed by fructose-bisphosphate aldolase, class I: 114880963, Ald1 (114880964).
* D-Ribose 5-phosphate <=> 5-Phospho-alpha-D-ribose 1-diphosphate. ATP + D-Ribose 5-phosphate <=> AMP + 5-Phospho-alpha-D-ribose 1-diphosphate (R01049, EC 2.7.6.1). Catalysed by ribose-phosphate pyrophosphokinase: Prps (114882795).
* D-Fructose 1,6-bisphosphate => D-Fructose 6-phosphate. D-Fructose 1,6-bisphosphate + H2O <=> D-Fructose 6-phosphate + Orthophosphate (R00762, EC 3.1.3.11). Catalysed by fructose-1,6-bisphosphatase I: fbp (114873407).
* alpha-D-Glucose 6-phosphate <=> beta-D-Fructose 6-phosphate (R02740, EC 5.3.1.9). Catalysed by glucose-6-phosphate isomerase: Pgi.
* D-Glycerate => 2-Phospho-D-glycerate. D-Glycerate + ATP <=> 2-Phospho-D-glycerate + ADP (R08572, EC 2.7.1.165). Catalysed by glycerate 2-kinase: 114872334, 114876094.
* D-Glucose => D-Glucono-1,5-lactone. D-Glucose + Quinone <=> D-Glucono-1,5-lactone + Hydroquinone (R00305, EC 1.1.5.9). Catalysed by glucose 1-dehydrogenase (FAD, quinone): 114873510, 114877392, 114877393, 114880798.
* D-Glucono-1,5-lactone => D-Gluconic acid. D-Glucono-1,5-lactone + H2O <=> D-Gluconic acid (R01519, EC 3.1.1.17). Catalysed by gluconolactonase: 114876636.
* D-Ribose <=> D-Ribose 5-phosphate. ATP + D-Ribose <=> ADP + D-Ribose 5-phosphate (R01051, EC 2.7.1.15). Catalysed by ribokinase: 114874658.
* alpha-D-Ribose 1-phosphate <=> D-Ribose 5-phosphate (R01057, EC 5.4.2.2, 5.4.2.7). Catalysed by phosphoglucomutase: Pgm1 (114873118); phosphoglucomutase / phosphopentomutase: Pgm2a (114878777).
* 2-Deoxy-D-ribose 1-phosphate <=> 2-Deoxy-D-ribose 5-phosphate (R02749, EC 5.4.2.7). Catalysed by phosphoglucomutase / phosphopentomutase: Pgm2a.
* 2-Deoxy-D-ribose 5-phosphate <=> D-Glyceraldehyde 3-phosphate. 2-Deoxy-D-ribose 5-phosphate <=> D-Glyceraldehyde 3-phosphate + Acetaldehyde (R01066, EC 4.1.2.4). Catalysed by deoxyribose-phosphate aldolase: Dera (114871596), 114871620.
* Deoxyribose <=> 2-Deoxy-D-ribose 5-phosphate. 2-Deoxy-D-ribose 5-phosphate + ADP <=> Deoxyribose + ATP (R02750, EC 2.7.1.15). Catalysed by ribokinase: 114874658.

Modules complete in this genome:
* Pentose phosphate pathway (Pentose phosphate cycle) (M00004)
* PRPP biosynthesis, ribose-5P => PRPP (M00005)
* Pentose phosphate pathway, oxidative phase, glucose-6P => ribulose-5P (M00006)
* Pentose phosphate pathway, non-oxidative phase, fructose-6P => ribose-5P (M00007)
